Organism: Canis lupus familiaris
Source: Rat Genome Database Pathway Ontology annotations
Evidence codes: ISO sequence orthology

Genes annotated directly (1):
- IFNAR1 (interferon alpha and beta receptor subunit 1): ISO PMID:27999109

Pathway: type I interferon signaling pathway
Type I interferon, which includes all but one of the seven known human genes, binds to distinct receptors that activate the Jak-Stat signaling pathway.
Identifier: PW:0000895
Parent terms: is a interferon mediated signaling pathway
